Malonyl-CoA biosynthesis in Stenotrophobium rhamnosiphilum

Class: Lipid metabolism. Proteins placed by automatic annotation (unreviewed entries).

Sub-pathway: malonyl-CoA from acetyl-CoA
Step 1 of 1: biotin carboxylase (EC 6.3.4.14). Genes: accC (CJD38_06730, A0A2T5MIE9)
  N(6)-biotinyl-L-lysyl-[protein] + hydrogencarbonate + ATP = N(6)-carboxybiotinyl-L-lysyl-[protein] + ADP + phosphate + H(+) [RHEA:13501]
Step 1 of 1: acetyl-CoA carboxytransferase (EC 2.1.3.15). Genes: accD (CJD38_12580, A0A2T5MF58), accA (CJD38_05695, A0A2T5MHU8)
  N(6)-carboxybiotinyl-L-lysyl-[protein] + acetyl-CoA = N(6)-biotinyl-L-lysyl-[protein] + malonyl-CoA [RHEA:54728]
